Chromatin organisation > chromatin structure > DNA bending
Vanilla planifolia, MapMan bin assignment (PLAZA 5.0)

Identifier: 12.1.3
Parent bin: Chromatin organisation > chromatin structure
Child terms with annotated genes: Chromatin organisation > chromatin structure > DNA bending > architectural protein (HMG-B) (12)

Chromatin organisation > chromatin structure > DNA bending > architectural protein (HMG-B) (12):
- HPP92_015848
- HPP92_014761
- HPP92_026168
- HPP92_023289
- HPP92_026889
- HPP92_015835
- HPP92_015306
- HPP92_003491
- HPP92_009907
- HPP92_008380
- HPP92_020464
- HPP92_008114
